Myo-inositol degradation into D-glucuronate in Suillus luteus UH-Slu-Lm8-n1

Class: Polyol metabolism. Proteins placed by automatic annotation (unreviewed entries).

Sub-pathway: D-glucuronate from myo-inositol
Step 1 of 1: inositol oxygenase (EC 1.13.99.1). Genes: CY34DRAFT_809933 (A0A0D0AI86)
  myo-inositol + O2 = D-glucuronate + H2O + H(+) [RHEA:23696]
